Carbohydrate-active enzymes of one genome, by CAZy family (locus or protein name [GenBank protein]).
Glycoside Hydrolases (GH) in 104 proteins; GlycosylTransferases (GT) in 58 proteins; Polysaccharide Lyases (PL) in 13 proteins; Carbohydrate Esterases (CE) in 17 proteins; Carbohydrate-Binding Modules (CBM) in 44 proteins

GH2
  L6466_08525 [UKK69386.1]
  L6466_03885 [UKK71180.1]
  L6466_00310 [UKK70499.1]
  L6466_10780 [UKK69802.1]
  L6466_10440 [UKK69737.1]
  L6466_05130 [UKK71414.1]
  L6466_03890 [UKK71181.1]
GH2+CBM32
  L6466_09650 [UKK69588.1]
GH2+CBMnc+GH2
  L6466_04060 [UKK71213.1]
GH3
  L6466_00775 [UKK70591.1]
  L6466_12045 [UKK70041.1]
  L6466_05385 [UKK71460.1]
  L6466_12165 [UKK70062.1]
GH5+GH43+CBM91
  L6466_11445 [UKK69928.1]
GH9
  L6466_12060 [UKK70044.1]
GH10
  L6466_12790 [UKK70174.1]
GH10+CBM48+CEnc
  L6466_03935 [UKK71190.1]
GH10+CBM6+CBM6
  L6466_00525 [UKK70542.1]
GH13
  L6466_04920 [UKK71374.1]
GH23+CBM50
  L6466_09825 [UKK71876.1]
GH25
  L6466_05300 [UKK71443.1]
  L6466_08125 [UKK69315.1]
  L6466_08975 [UKK69469.1]
GH27+CBM35
  L6466_09980 [UKK69649.1]
GH27+CBM51+CBM51
  L6466_04195 [UKK71238.1]
GH28
  L6466_05125 [UKK71847.1]
  L6466_03000 [UKK71010.1]
  L6466_09350 [UKK69538.1]
  L6466_10910 [UKK69827.1]
GH28+GH43+CBM91
  L6466_05335 [UKK71450.1]
GH29
  L6466_03220 [UKK71054.1]
  L6466_03900 [UKK71183.1]
GH30
  L6466_00255 [UKK70488.1]
  L6466_12735 [UKK70164.1]
GH31
  L6466_11435 [UKK69926.1]
  L6466_03865 [UKK71176.1]
  L6466_12770 [UKK71896.1]
  L6466_04425 [UKK71277.1]
GH32
  L6466_11045 [UKK69853.1]
GH35
  L6466_05780 [UKK71533.1]
  L6466_12540 [UKK70129.1]
GH35+CBM32
  L6466_12740 [UKK70165.1]
GH36
  L6466_00060 [UKK70453.1]
GH43
  L6466_11720 [UKK71887.1]
  L6466_12075 [UKK71890.1]
  L6466_00185 [UKK70475.1]
  L6466_02895 [UKK71833.1]
  L6466_08740 [UKK69428.1]
  L6466_12080 [UKK71891.1]
  L6466_09655 [UKK69589.1]
  L6466_05395 [UKK71462.1]
  L6466_12795 [UKK70175.1]
GH43+CBM32
  L6466_00875 [UKK70611.1]
GH43+CBM6
  L6466_01730 [UKK70774.1]
  L6466_05390 [UKK71461.1]
  L6466_03880 [UKK71179.1]
  L6466_11415 [UKK71884.1]
  L6466_11430 [UKK69925.1]
GH43+CBM61
  L6466_10810 [UKK69808.1]
GH43+CBM91
  L6466_03820 [UKK71168.1]
  L6466_10355 [UKK71880.1]
  L6466_11450 [UKK69929.1]
  L6466_01735 [UKK70775.1]
GH43+GH146
  L6466_03895 [UKK71182.1]
GH43+GH43
  L6466_11700 [UKK71886.1]
GH51
  L6466_05770 [UKK71531.1]
  L6466_03200 [UKK71050.1]
  L6466_13590 [UKK70326.1]
  L6466_00575 [UKK70552.1]
GH53
  L6466_10805 [UKK69807.1]
GH57
  L6466_09255 [UKK69519.1]
GH67
  L6466_12805 [UKK70177.1]
GH73+CBM50
  L6466_06280 [UKK71624.1]
GH95
  L6466_03875 [UKK71178.1]
  L6466_12980 [UKK70209.1]
  L6466_03930 [UKK71189.1]
GH97
  L6466_11440 [UKK69927.1]
  L6466_03055 [UKK71021.1]
GH98+CBM35
  L6466_09805 [UKK69618.1]
GH105
  L6466_04880 [UKK71366.1]
  L6466_10295 [UKK69709.1]
GH106
  L6466_03825 [UKK71169.1]
  L6466_06705 [UKK71707.1]
GH115
  L6466_05380 [UKK71459.1]
  L6466_03925 [UKK71188.1]
  L6466_02990 [UKK71008.1]
  L6466_03910 [UKK71185.1]
GH127
  L6466_00895 [UKK70615.1]
GH128
  L6466_08890 [UKK69454.1]
GH133
  L6466_09265 [UKK69521.1]
GH140
  L6466_10790 [UKK69804.1]
GH146
  L6466_10550 [UKK69758.1]
  L6466_00885 [UKK70613.1]
  L6466_09415 [UKK69549.1]
GH154
  L6466_13890 [UKK70384.1]
GHnc
  L6466_11020 [UKK69848.1]
GT2
  L6466_01690 [UKK70766.1]
  L6466_05900 [UKK71555.1]
  L6466_13305 [UKK70271.1]
  L6466_04240 [UKK71242.1]
  L6466_13275 [UKK70265.1]
  L6466_01080 [UKK70651.1]
  L6466_08015 [UKK69297.1]
  L6466_06520 [UKK71671.1]
  L6466_08530 [UKK69387.1]
  L6466_09150 [UKK69499.1]
  L6466_09155 [UKK69500.1]
  L6466_01950 [UKK70817.1]
  L6466_10110 [UKK69673.1]
  L6466_12420 [UKK70107.1]
  L6466_09120 [UKK69494.1]
  L6466_05905 [UKK71556.1]
  L6466_07360 [UKK69174.1]
  L6466_13360 (fragment) [UKK71910.1]
  L6466_11710 [UKK69978.1]
  L6466_05910 [UKK71557.1]
  L6466_06535 [UKK71674.1]
  L6466_06525 [UKK71672.1]
  L6466_13420 [UKK70292.1]
GT3
  L6466_09535 [UKK69568.1]
GT4
  L6466_09140 [UKK71871.1]
  L6466_09260 [UKK69520.1]
  L6466_09115 [UKK69493.1]
  L6466_11705 [UKK69977.1]
  L6466_10120 [UKK69675.1]
  L6466_13285 (fragment) [UKK70267.1]
  L6466_01100 [UKK70655.1]
  L6466_10125 (fragment) [UKK71879.1]
  L6466_05895 [UKK71554.1]
  L6466_01070 [UKK70649.1]
  L6466_13395 [UKK70287.1]
  L6466_09105 [UKK69491.1]
  L6466_09110 [UKK69492.1]
  L6466_09145 [UKK69498.1]
  L6466_09130 [UKK69496.1]
  L6466_10115 [UKK69674.1]
GT5
  L6466_08195 (fragment) [UKK69328.1]
GT6
  L6466_13290 [UKK70268.1]
GT9
  L6466_01110 [UKK70657.1]
GT11
  L6466_13300 [UKK70270.1]
GT19
  L6466_03810 (LpxB) [UKK71166.1]
GT25
  L6466_01075 [UKK70650.1]
GT28
  L6466_12570 (MurG) [UKK70134.1]
GT30
  L6466_02070 [UKK70839.1]
GT35
  L6466_09530 (GlgP) [UKK69567.1]
GT51
  L6466_06270 (MtgA) [UKK71851.1]
  L6466_05285 [UKK71440.1]
  L6466_05140 [UKK71416.1]
GT119
  L6466_03125 (RodA) [UKK71035.1]
  L6466_12575 [UKK70135.1]
GT122
  L6466_10090 [UKK69669.1]
GTnc
  L6466_14195 [UKK70442.1]
  L6466_13375 [UKK70283.1]
  L6466_05010 [UKK71392.1]
PL1
  L6466_09245 [UKK71872.1]
  L6466_07420 [UKK69185.1]
  L6466_07715 [UKK69242.1]
  L6466_02800 [UKK70973.1]
  L6466_04750 [UKK71340.1]
PL1+CBM111
  L6466_09250 [UKK69518.1]
PL4
  L6466_02985 [UKK71007.1]
PL9
  L6466_02740 [UKK70961.1]
PL11
  L6466_10785 [UKK69803.1]
  L6466_02975 [UKK71005.1]
  L6466_03005 [UKK71011.1]
  L6466_09205 [UKK69510.1]
  L6466_03575 [UKK71120.1]
CE1
  L6466_03905 [UKK71184.1]
CE6
  L6466_11410 [UKK69923.1]
CE6+CBM48+CEnc
  L6466_11405 [UKK69922.1]
CE8
  L6466_12470 [UKK70117.1]
  L6466_09835 [UKK69622.1]
CE11
  L6466_05155 [UKK71419.1]
CE12
  L6466_06710 [UKK71708.1]
  L6466_07320 [UKK71827.1]
CE12+CBM109+CE8
  L6466_10795 [UKK69805.1]
CE12+CE12
  L6466_03755 [UKK71155.1]
CE15+GH8
  L6466_00765 [UKK70589.1]
CE20
  L6466_12780 [UKK70172.1]
CEnc
  L6466_09215 [UKK69512.1]
CEnc+CBM72
  L6466_03870 [UKK71177.1]
CBM4+CBM4
  L6466_02370 [UKK70894.1]
CBM48+GH13
  L6466_06000 [UKK71573.1]
CBM50
  L6466_08335 [UKK69352.1]
  L6466_01565 [UKK70741.1]
CBM61+CBM72
  L6466_02140 [UKK70853.1]
CBM61+GH29
  L6466_00540 [UKK70545.1]
CBM72
  L6466_10985 (fragment) [UKK69841.1]
  L6466_00515 [UKK70540.1]
  L6466_03940 [UKK71191.1]
  L6466_12880 [UKK70190.1]
  L6466_00865 [UKK70609.1]
CBM85
  L6466_01980 [UKK70823.1]
CBM89+GH10
  L6466_11425 [UKK69924.1]
CBMnc
  L6466_11390 [UKK69919.1]
  L6466_08885 [UKK69453.1]
CBMnc+CBMnc+GH77
  L6466_11715 [UKK69979.1]

The entry described above is Prevotella sp. E15-14.